Bacterial secretion system - Roseomonas gilardii
KEGG pathway rgi03070
Organism: Roseomonas gilardii (Prokaryotes > Bacteria > Alphaproteobacteria > Roseomonas)
The steps and any description are KEGG's general ones. This genome's genes are matched to them by orthology.
Class: Environmental Information Processing > Membrane transport

Genes:
* RGI145_08230: secretion protein [K12340]
* RGI145_10620: protein-export membrane protein SecD [K03072]
* RGI145_10625: protein-export membrane protein SecF [K03074]
* RGI145_13845: preprotein translocase subunit SecE [K03073]
* RGI145_09035: preprotein translocase subunit SecG [K03075]
* RGI145_13665: preprotein translocase subunit SecY [K03076]
* RGI145_08655: preprotein translocase subunit YajC [K03210]
* RGI145_07080: membrane protein insertase YidC [K03217]
* RGI145_12510: preprotein translocase subunit SecA [K03070; EC 7.4.2.8]
* RGI145_17985: signal recognition particle-docking protein FtsY [K03110]
* RGI145_18395: protein-export chaperone SecB [K03071]
* RGI145_07625: signal recognition particle protein [K03106; EC 3.6.5.4]
* RGI145_08330: twin arginine-targeting protein translocase TatB [K03117]
* RGI145_08335: twin arginine-targeting protein translocase TatC [K03118]
